Oxalate degradation in Caballeronia hypogeia

Class: Metabolic intermediate degradation. Proteins placed by automatic annotation (unreviewed entries).

Sub-pathway: CO(2) and formate from oxalate
Step 1 of 2: formyl-CoA transferase (EC 2.8.3.16). Genes: frc (AWB79_04253, A0A158BTZ2), frc (AWB79_04938, A0A158C8V2)
  formyl-CoA + oxalate = oxalyl-CoA + formate [RHEA:16545]
